cycloartenol biosynthesis

Organism: Zea mays NC358
Source: MaizeGDB_E2P2_NC358 E2P2 pathway table (computationally predicted pathway/genome database)

Identifier: PWY-8028
Pathway class: Sterol Biosynthesis; Triterpenoid Biosynthesis
Linked pathways: cycloartenol -> ergosterol biosynthesis II; (3S)-2,3-epoxy-2,3-dihydrosqualene -> epoxysqualene biosynthesis
Evidence in the reference record: experimental
References: PMID 18154734

Summary (from the reference record of this pathway):
Oxidosqualene cyclases (OSCs) are among the most conserved sterol bosynthetic enzymes at the sequence level, and homologues have been detected in all species capable of sterol synthesis. There are two main types of sterols-producing OSCs based on the end product of the cyclization: EC 5.4.99.7, lanosterol synthase, which is found in animals, fungi, choanozoa, trypanosomatids, dinoflagellates, and some bacteria such as Methylococcus capsulatus; and EC 5.4.99.8, cycloartenol synthase, which is found in higher plants, red and green algae, amoebozoa, diatoms, euglenids, heterolobosea and some bacteria such as Stigmatella aurantiaca (see cycloartenol biosynthesis) [PMID 12519197, 24596261]. A rare third type is EC 5.4.99.47, parkeol synthase [PMID 21526825]. The reaction catalyzed by OSCs is remarkably complex [PMID 16754609]. The key steps in the cyclization include: 1. Positioning of squalene 2,3-epoxide in a prefolded configuration within the active site. 2. Protonation of the epoxide group by a catalytic acid. 3. Ring formation, during which cation intermediates are stabilized by cation–π interactions with aromatic residues of the active site, followed by migration of the cation out to C20. 4. Skeletal rearrangement via hydride- and methyl-shifts (largely spontaneous) as the proton migrates back to a region of high π-electron density around the B/C rings. 5. Deprotonation by basic residues to quench the final protosteryl cation; the position of the deprotonation determines the OSC product (lanosterol versus cycloartenol). It has been proposed that the ancestral sterol biosynthesis pathway produced cycloartenol as a final product, and that the evolution of the pathway beyond cycloartenol took place only as a result of the rising concentrations of oxygen in the atmosphere following the onset of photosynthesis [PMID 9383366].

Reaction steps:
1. (3S)-2,3-epoxy-2,3-dihydrosqualene => cycloartenol (EC 5.4.99.8; CYCLOARTENOL-SYNTHASE-RXN)
   enzyme: cycloartenol synthase, encoded by Zm00037ab210330, Zm00037ab234490, Zm00037ab266960, Zm00037ab340430, Zm00037ab340450, Zm00037ab418280

Genes (6): Zm00037ab210330, Zm00037ab234490, Zm00037ab266960, Zm00037ab340430, Zm00037ab340450, Zm00037ab418280
